L-valine biosynthesis in Brucella suis 1330

Class: Amino-acid biosynthesis. Proteins placed by automatic annotation (unreviewed entries).

Sub-pathway: L-valine from pyruvate
Step 1 of 4: acetolactate synthase (EC 2.2.1.6). Genes: ilvH (BS1330_I1382, A0A0H3G3M3), ilvB (BS1330_I1383, A0A0H3G7P7)
  2 pyruvate + H(+) = (2S)-2-acetolactate + CO2 [RHEA:25249]
